L-histidine biosynthesis in Rhodoblastus sphagnicola

Class: Amino-acid biosynthesis. Proteins placed by automatic annotation (unreviewed entries).

Sub-pathway: L-histidine from 5-phospho-alpha-D-ribose 1-diphosphate
Step 1 of 9: ATP phosphoribosyltransferase (EC 2.4.2.17). Genes: CCR94_14590 (A0A2S6N5I7)
  1-(5-phospho-beta-D-ribosyl)-ATP + diphosphate = 5-phospho-alpha-D-ribose 1-diphosphate + ATP [RHEA:18473]
Step 2 of 9: phosphoribosyl-ATP diphosphatase (EC 3.6.1.31). Genes: hisE (CCR94_19580, A0A2S6MZ73)
  1-(5-phospho-beta-D-ribosyl)-ATP + H2O = 1-(5-phospho-beta-D-ribosyl)-5'-AMP + diphosphate + H(+) [RHEA:22828]
Step 3 of 9: phosphoribosyl-AMP cyclohydrolase (EC 3.5.4.19); phosphoribosyl-ATP diphosphatase (EC 3.6.1.31). Genes: hisI (CCR94_20390, A0A2S6MXV6)
  1-(5-phospho-beta-D-ribosyl)-5'-AMP + H2O = 1-(5-phospho-beta-D-ribosyl)-5-[(5-phospho-beta-D-ribosylamino)methylideneamino]imidazole-4-carboxamide [RHEA:20049]
  1-(5-phospho-beta-D-ribosyl)-ATP + H2O = 1-(5-phospho-beta-D-ribosyl)-5'-AMP + diphosphate + H(+) [RHEA:22828]
Step 4 of 9: 1-(5-phosphoribosyl)-5-[(5-phosphoribosylamino)methylideneamino]imidazole-4-carboxamide isomerase (EC 5.3.1.16). Genes: hisA (CCR94_19590, A0A2S6MZC5)
  1-(5-phospho-beta-D-ribosyl)-5-[(5-phospho-beta-D-ribosylamino)methylideneamino]imidazole-4-carboxamide = 5-[(5-phospho-1-deoxy-D-ribulos-1-ylimino)methylamino]-1-(5-phospho-beta-D-ribosyl)imidazole-4-carboxamide [RHEA:15469]
Step 5 of 9: imidazole glycerol-phosphate synthase (EC 4.3.2.10). Genes: hisF (CCR94_19585, A0A2S6MZ74)
  5-[(5-phospho-1-deoxy-D-ribulos-1-ylimino)methylamino]-1-(5-phospho-beta-D-ribosyl)imidazole-4-carboxamide + L-glutamine = D-erythro-1-(imidazol-4-yl)glycerol 3-phosphate + 5-amino-1-(5-phospho-beta-D-ribosyl)imidazole-4-carboxamide + L-glutamate + H(+) [RHEA:24793]
Step 5 of 9: imidazole glycerol-phosphate synthase (EC 4.3.2.10); glutaminase (EC 3.5.1.2). Genes: hisH (CCR94_19595, A0A2S6MZ75)
  5-[(5-phospho-1-deoxy-D-ribulos-1-ylimino)methylamino]-1-(5-phospho-beta-D-ribosyl)imidazole-4-carboxamide + L-glutamine = D-erythro-1-(imidazol-4-yl)glycerol 3-phosphate + 5-amino-1-(5-phospho-beta-D-ribosyl)imidazole-4-carboxamide + L-glutamate + H(+) [RHEA:24793]
  L-glutamine + H2O = L-glutamate + NH4(+) [RHEA:15889]
Step 6 of 9: imidazoleglycerol-phosphate dehydratase (EC 4.2.1.19). Genes: hisB (CCR94_19605, A0A2S6MZ80)
  D-erythro-1-(imidazol-4-yl)glycerol 3-phosphate = 3-(imidazol-4-yl)-2-oxopropyl phosphate + H2O [RHEA:11040]
Step 7 of 9: histidinol-phosphate transaminase (EC 2.6.1.9). Genes: hisC (CCR94_04595, A0A2S6NDK7), hisC (CCR94_01060, A0A2S6NGB2)
  L-histidinol phosphate + 2-oxoglutarate = 3-(imidazol-4-yl)-2-oxopropyl phosphate + L-glutamate [RHEA:23744]
Step 8 of 9: histidinol-phosphatase (EC 3.1.3.15). Genes: CCR94_19680 (A0A2S6MZB6)
  L-histidinol phosphate + H2O = L-histidinol + phosphate [RHEA:14465]
Step 9 of 9: histidinol dehydrogenase (EC 1.1.1.23). Genes: hisD (CCR94_23440, A0A2S6MUK2)
  L-histidinol + 2 NAD(+) + H2O = L-histidine + 2 NADH + 3 H(+) [RHEA:20641]
